Purine and Pyrimidine Biosynthesis in Sedimenticola thiotaurini SIP G1
Subsystem of EMBL GEMs Sedimenticola thiotaurini SIP G1, a genome-scale metabolic model of Sedimenticola thiotaurini SIP G1. It holds 20 reactions and 23 genes.
The model file names no subsystems; reactions are grouped by the subsystem or pathway that their identifiers have in BiGG, VMH, KEGG or MetaCyc, so a group may be only a fragment of its pathway.

- L-Aspartate + GTP + IMP -> N6-(1,2-Dicarboxyethyl)-AMP + GDP + 2 H+ + Phosphate in the cytosol. Adenylosuccinate synthase (EC 6.3.4.4), encoded by WP_046858781.1.
- N6-(1,2-Dicarboxyethyl)-AMP <-> AMP + Fumarate in the cytosol. Adenylsuccinate lyase (EC 4.3.2.2), encoded by WP_046858705.1.
- (S)-2-[5-Amino-1-(5-phospho-D-ribosyl)imidazole-4-carboxamido]succinate <-> 5-Amino-1-(5-Phospho-D-ribosyl)imidazole-4-carboxamide + Fumarate in the cytosol. Adenylosuccinate lyase (EC 4.3.2.2), encoded by WP_046858705.1.
- 10-Formyltetrahydrofolate + 5-Amino-1-(5-Phospho-D-ribosyl)imidazole-4-carboxamide <-> 5-Formamido-1-(5-phospho-D-ribosyl)imidazole-4-carboxamide + 5,6,7,8-Tetrahydrofolate in the cytosol. Phosphoribosylaminoimidazolecarboxamide formyltransferase (EC 2.1.2.3), encoded by WP_046860251.1.
- H2O + IMP <-> 5-Formamido-1-(5-phospho-D-ribosyl)imidazole-4-carboxamide in the cytosol. IMP cyclohydrolase (EC 3.5.4.10), encoded by WP_046860251.1.
- 10-Formyltetrahydrofolate + N1-(5-Phospho-D-ribosyl)glycinamide <-> N2-Formyl-N1-(5-phospho-D-ribosyl)glycinamide + H+ + 5,6,7,8-Tetrahydrofolate in the cytosol. Phosphoribosylglycinamide formyltransferase (EC 2.1.2.2), encoded by WP_046859246.1.
- ATP + N2-Formyl-N1-(5-phospho-D-ribosyl)glycinamide + L-Glutamine + H2O -> ADP + 2-(Formamido)-N1-(5-phospho-D-ribosyl)acetamidine + L-Glutamate + H+ + Phosphate in the cytosol. Phosphoribosylformylglycinamidine synthase (EC 6.3.5.3), encoded by WP_046860559.1.
- ATP + 2-(Formamido)-N1-(5-phospho-D-ribosyl)acetamidine -> ADP + 5-amino-1-(5-phospho-D-ribosyl)imidazole + 2 H+ + Phosphate in the cytosol. Phosphoribosylaminoimidazole synthase (EC 6.3.3.1), encoded by WP_046859245.1.
- L-Aspartate + Carbamoyl phosphate -> N-Carbamoyl-L-aspartate + H+ + Phosphate in the cytosol. Aspartate carbamoyltransferase (EC 2.1.3.2), encoded by WP_046859530.1.
- (S)-Dihydroorotate + H2O <-> N-Carbamoyl-L-aspartate + H+ in the cytosol. Dihydroorotase (EC 3.5.2.3), encoded by WP_046859531.1 or WP_046860368.1.
- ATP + L-Glutamine + H2O + UTP -> ADP + CTP + L-Glutamate + 2 H+ + Phosphate in the cytosol. CTP synthase (glutamine) (EC 6.3.4.2), encoded by WP_046859155.1.
- (S)-Dihydroorotate + Menaquinone 8 -> Menaquinol 8 + Orotate in the cytosol. Dihydroorotic acid (menaquinone-8), encoded by WP_046860017.1 and WP_046861183.1.
- Orotidine 5'-phosphate + Diphosphate <-> Orotate + 5-Phospho-alpha-D-ribose 1-diphosphate in the cytosol. Orotate phosphoribosyltransferase (EC 2.4.2.10), encoded by WP_046859836.1.
- L-Glutamine + H2O + 5-Phospho-alpha-D-ribose 1-diphosphate -> L-Glutamate + Diphosphate + 5-Phospho-beta-D-ribosylamine in the cytosol. Glutamine phosphoribosyldiphosphate amidotransferase (EC 2.4.2.14), encoded by WP_046858919.1.
- ATP + Glycine + 5-Phospho-beta-D-ribosylamine <-> ADP + N1-(5-Phospho-D-ribosyl)glycinamide + H+ + Phosphate in the cytosol. Phosphoribosylglycinamide synthase (EC 6.3.4.13), encoded by WP_046860249.1.
- H2O + IMP + Nicotinamide adenine dinucleotide -> H+ + Nicotinamide adenine dinucleotide - reduced + Xanthosine 5'-phosphate in the cytosol. IMP dehydrogenase (EC 1.1.1.205), encoded by WP_046857945.1 or WP_046859326.1 or WP_046860796.1 or WP_082117151.1.
- ATP + Ammonium + Xanthosine 5'-phosphate -> AMP + GMP + 2 H+ + Diphosphate in the cytosol. GMP synthase (EC 6.3.5.2), encoded by WP_082117116.1.
- ATP + L-Glutamine + H2O + Xanthosine 5'-phosphate -> AMP + L-Glutamate + GMP + 2 H+ + Diphosphate in the cytosol. GMP synthase (EC 6.3.5.2), encoded by WP_046859325.1 or WP_082117116.1.
- H+ + Orotidine 5'-phosphate -> CO2 + UMP in the cytosol. Orotidine-5'-phosphate decarboxylase (EC 4.1.1.23), encoded by WP_046858810.1.
- 5-amino-1-(5-phospho-D-ribosyl)imidazole-4-carboxylate + L-Aspartate + ATP -> (S)-2-[5-Amino-1-(5-phospho-D-ribosyl)imidazole-4-carboxamido]succinate + ADP + H+ + Phosphate in the cytosol. Phosphoribosylaminoimidazolesuccinocarboxamide synthase (EC 6.3.2.6), encoded by WP_046859488.1.